Phosphatidylinositol phosphate biosynthesis in Phycicoccus elongatus Lp2

Class: Phospholipid metabolism. Proteins placed by automatic annotation (unreviewed entries).

Member. Genes: BN10_590071 (N0E5L1)
  1,2-di-(9Z-octadecenoyl)-sn-glycero-3-cytidine-5'-diphosphate + 1D-myo-inositol 3-phosphate = 1,2-di-(9Z-octadecenoyl)-sn-glycero-3-phospho-(1D-myo-inositol-3-phosphate) + CMP + H(+) [RHEA:61216]
  a CDP-1,2-diacyl-sn-glycerol + 1D-myo-inositol 3-phosphate = a 1,2-diacyl-sn-glycero-3-phospho-(1D-myo-inositol-3-phosphate) + CMP + H(+) [RHEA:60504]
